# Arginine and proline metabolism - Paenibacillus swuensis
KEGG pathway pswu00330
Organism: Paenibacillus swuensis (Prokaryotes > Bacteria > Bacilli > Paenibacillus)
Genes are placed on KEGG's reference pathway by orthology. The organism may not use every step.
Only part of this genome's gene assignments is listed here.
Class: Metabolism > Amino acid metabolism

Polyamine biosynthesis, arginine => agmatine => putrescine => spermidine (module M00133, complete in this genome)
1. L-Arginine => Agmatine. L-Arginine <=> Agmatine + CO2 (R00566, EC 4.1.1.19). Catalysed by arginine decarboxylase: SY83_15325.
2. Agmatine => Putrescine. Agmatine + H2O <=> Putrescine + Urea (R01157, EC 3.5.3.11). Catalysed by agmatinase: SY83_06005, SY83_07920.
3. New starting compound: S-Adenosyl-L-methionine => S-Adenosylmethioninamine. S-Adenosyl-L-methionine + H+ <=> S-Adenosylmethioninamine + CO2 (R00178, EC 4.1.1.50). Catalysed by S-adenosylmethionine decarboxylase: SY83_01900, SY83_13735.
4. S-Adenosylmethioninamine + Putrescine => Spermidine. S-Adenosylmethioninamine + Putrescine <=> 5'-Methylthioadenosine + Spermidine (R01920, EC 2.5.1.16). Catalysed by spermidine synthase: SY83_04400, SY83_06010.

Proline metabolism (module M00972, complete in this genome)
1. L-Ornithine <=> L-Glutamate 5-semialdehyde. L-Ornithine + 2-Oxoglutarate <=> L-Glutamate 5-semialdehyde + L-Glutamate (R00667, EC 2.6.1.13). Catalysed by ornithine--oxo-acid transaminase: rocD (SY83_02420).
2. L-Glutamate 5-semialdehyde <=> (S)-1-Pyrroline-5-carboxylate. L-Glutamate 5-semialdehyde <=> (S)-1-Pyrroline-5-carboxylate + H2O (R03314). Non-enzymatic.
3. (S)-1-Pyrroline-5-carboxylate <=> L-Proline. L-Proline + NAD+ <=> (S)-1-Pyrroline-5-carboxylate + NADH + H+ (R01248, EC 1.5.1.2). Catalysed by pyrroline-5-carboxylate reductase: SY83_18310. Alternatively: L-Proline + NADP+ <=> (S)-1-Pyrroline-5-carboxylate + NADPH + H+ (R01251, EC 1.5.1.2). Catalysed by pyrroline-5-carboxylate reductase: SY83_18310.
4. L-Proline => (S)-1-Pyrroline-5-carboxylate. L-Proline + Quinone <=> (S)-1-Pyrroline-5-carboxylate + Hydroquinone (R01253, EC 1.5.5.2). Catalysed by proline dehydrogenase: SY83_22110.

Proline biosynthesis, glutamate => proline (module M00015, complete in this genome)
1. L-Glutamate => L-Glutamyl 5-phosphate. ATP + L-Glutamate <=> ADP + L-Glutamyl 5-phosphate (R00239, EC 2.7.2.11). Catalysed by glutamate 5-kinase: SY83_18300.
2. L-Glutamyl 5-phosphate => L-Glutamate 5-semialdehyde. L-Glutamate 5-semialdehyde + Orthophosphate + NADP+ <=> L-Glutamyl 5-phosphate + NADPH + H+ (R03313, EC 1.2.1.41). Catalysed by glutamate-5-semialdehyde dehydrogenase: proA (SY83_18305).
3. L-Glutamate 5-semialdehyde <=> (S)-1-Pyrroline-5-carboxylate. L-Glutamate 5-semialdehyde <=> (S)-1-Pyrroline-5-carboxylate + H2O (R03314). Non-enzymatic.
4. (S)-1-Pyrroline-5-carboxylate <=> L-Proline. Reaction R01251 (SY83_18310), as in step 3 of module M00972.

Further reactions
N4-Acetylaminobutanal => 4-Acetamidobutanoate. N4-Acetylaminobutanal + NAD+ + H2O <=> 4-Acetamidobutanoate + NADH + H+ (R05050, EC 1.2.1.3). Catalysed by aldehyde dehydrogenase (NAD+): SY83_17375, SY83_19865, SY83_19875.
L-Glutamate 5-semialdehyde => L-Glutamate. L-Glutamate 5-semialdehyde + NADP+ + H2O <=> L-Glutamate + NADPH + H+ (R13148, EC 1.2.1.88). Catalysed by 1-pyrroline-5-carboxylate dehydrogenase: SY83_02410.
L-Arginine => L-Ornithine. L-Arginine + H2O <=> L-Ornithine + Urea (R00551, EC 3.5.3.1). Catalysed by arginase: SY83_02435.
N(omega)-Hydroxyarginine => Nitric oxide. 2 N(omega)-Hydroxyarginine + Reduced flavodoxin + 2 Oxygen <=> 2 L-Citrulline + 2 Nitric oxide + Oxidized flavodoxin + 2 H2O (R11713, EC 1.14.14.47). Catalysed by nitric-oxide synthase, bacterial: SY83_12360.
L-Arginine => N(omega)-Hydroxyarginine. 2 L-Arginine + 2 Reduced flavodoxin + 2 Oxygen <=> 2 N(omega)-Hydroxyarginine + 2 Oxidized flavodoxin + 2 H2O (R11712, EC 1.14.14.47). Catalysed by nitric-oxide synthase, bacterial: SY83_12360.
4-Aminobutyraldehyde => 4-Aminobutanoate. 4-Aminobutyraldehyde + NADP+ + H2O <=> 4-Aminobutanoate + NADPH + H+ (R01986, EC 1.2.1.3). Catalysed by aldehyde dehydrogenase (NAD+): SY83_17375, SY83_19865, SY83_19875.
4-Aminobutyraldehyde => 4-Aminobutanoate. 4-Aminobutyraldehyde + NAD+ + H2O <=> 4-Aminobutanoate + NADH + H+ (R02549, EC 1.2.1.3). Catalysed by aldehyde dehydrogenase (NAD+): SY83_17375, SY83_19865, SY83_19875.
Creatinine <=> Creatine. Creatinine + H2O <=> Creatine (R01884, EC 3.5.2.10). Catalysed by creatinine amidohydrolase: SY83_02190, SY83_13490.
Creatinine => N-Methylhydantoin. Creatinine + H2O <=> N-Methylhydantoin + Ammonia (R02922, EC 3.5.4.21). Catalysed by cytosine/creatinine deaminase: SY83_10070.
L-Glutamate 5-semialdehyde => L-Glutamate. L-Glutamate 5-semialdehyde + NAD+ + H2O <=> L-Glutamate + NADH + H+ (R00245, EC 1.2.1.88). Catalysed by 1-pyrroline-5-carboxylate dehydrogenase: SY83_02410.
(S)-1-Pyrroline-5-carboxylate => L-Glutamate. (S)-1-Pyrroline-5-carboxylate + NAD+ + 2 H2O <=> L-Glutamate + NADH + H+ (R00707, EC 1.2.1.88). Catalysed by 1-pyrroline-5-carboxylate dehydrogenase: SY83_02410.
L-1-Pyrroline-3-hydroxy-5-carboxylate => Hydroxyproline. Hydroxyproline + NAD+ <=> L-1-Pyrroline-3-hydroxy-5-carboxylate + NADH + H+ (R03291, EC 1.5.1.2). Catalysed by pyrroline-5-carboxylate reductase: SY83_18310.
L-1-Pyrroline-3-hydroxy-5-carboxylate => Hydroxyproline. Hydroxyproline + NADP+ <=> L-1-Pyrroline-3-hydroxy-5-carboxylate + NADPH + H+ (R03293, EC 1.5.1.2). Catalysed by pyrroline-5-carboxylate reductase: SY83_18310.
L-4-Hydroxyglutamate semialdehyde => L-erythro-4-Hydroxyglutamate. L-erythro-4-Hydroxyglutamate + NADH + H+ <=> L-4-Hydroxyglutamate semialdehyde + NAD+ + H2O (R05051, EC 1.2.1.88). Catalysed by 1-pyrroline-5-carboxylate dehydrogenase: SY83_02410.
L-1-Pyrroline-3-hydroxy-5-carboxylate => L-erythro-4-Hydroxyglutamate. L-1-Pyrroline-3-hydroxy-5-carboxylate + NAD+ + 2 H2O <=> L-erythro-4-Hydroxyglutamate + NADH + H+ (R04444, EC 1.2.1.88). Catalysed by 1-pyrroline-5-carboxylate dehydrogenase: SY83_02410.
L-1-Pyrroline-3-hydroxy-5-carboxylate => L-erythro-4-Hydroxyglutamate. L-1-Pyrroline-3-hydroxy-5-carboxylate + NADP+ + 2 H2O <=> L-erythro-4-Hydroxyglutamate + NADPH + H+ (R04445, EC 1.2.1.88). Catalysed by 1-pyrroline-5-carboxylate dehydrogenase: SY83_02410.

Modules complete in this genome
Polyamine biosynthesis, arginine => agmatine => putrescine => spermidine (M00133)
Proline biosynthesis, glutamate => proline (M00015)
Proline degradation, proline => glutamate (M00970)
Proline metabolism (M00972)
